One subsystem of EMBL GEMs Sedimentitalea nanhaiensis DSM 24252, a genome-scale metabolic model of Sedimentitalea nanhaiensis DSM 24252: 6 reactions and 5 genes.
The model file names no subsystems; reactions are grouped by the subsystem or pathway that their identifiers have in BiGG, VMH, KEGG or MetaCyc, so a group may be only a fragment of its pathway.

reaction | equation | compartment | EC | gene rule | PMID
4 Hydroxyphenylpyruvateoxygen oxidoreductase | 3-(4-Hydroxyphenyl)pyruvate + O2 -> CO2 + Homogentisate | cytosol | 1.13.11.27 | WP_027260965.1 | -
Homogentisateoxygen 1 2 oxidoreductase  decyclizing | O2 + Homogentisate -> H+ + 4 Maleylacetoacetate | cytosol | 1.13.11.5 | WP_036049930.1 | -
Maleylacetoacetate isomerase | 4 Maleylacetoacetate -> 4 Fumarylacetoacetate | cytosol | 5.2.1.2 | WP_036049927.1 | -
Fumarylacetoacetase | H2O + 4 Fumarylacetoacetate -> Acetoacetate + Fumarate + H+ | cytosol | 3.7.1.2 | WP_027262978.1 | -
2-hydroxyhepta-2,4-diene-1,7-dioate isomerase | 2-Hydroxyhepta-2-4-dienedioate <-> 2-Oxohept-3-ene-1,7-dioate | cytosol | - | WP_027262231.1 | -
2-oxo-hept-3-ene-1,7-dioate hydratase | H2O + 2-Oxohept-3-ene-1,7-dioate -> 2,4-Dihydroxyhept-2-enedioate | cytosol | 4.2.1.- | - | -

Genes: WP_027260965.1, WP_027262978.1, WP_036049930.1, WP_027262231.1, WP_036049927.1

Subsystem: Tyrosine metabolism